One subsystem of Pseudomonas nicosulfuronedens S14 (Dengtongchu/Genome-metabolic-model), a genome-scale metabolic model of Pseudomonas nicosulfuronedens: 22 reactions and 3 genes.
The model file names no subsystems; reactions are grouped by the subsystem or pathway that their identifiers have in BiGG, VMH, KEGG or MetaCyc, so a group may be only a fragment of its pathway.

1. Aminopeptidase
   Gly asn L + H2O ⇌ L-Asparagine + Glycine  (cytosol)
   Genes: NODE_1_length_875225_cov_42_562440_87

2. Aminopeptidase
   Gly asp L + H2O ⇌ L-Aspartate + Glycine  (cytosol)
   Genes: NODE_1_length_875225_cov_42_562440_87

3. Aminopeptidase
   Ala L asp L + H2O ⇌ L-Alanine + L-Aspartate  (cytosol)
   Genes: NODE_1_length_875225_cov_42_562440_87

4. Aminopeptidase
   Ala-Gln + H2O ⇌ L-Alanine + L-Glutamine  (cytosol)
   Genes: NODE_1_length_875225_cov_42_562440_87

5. Aminopeptidase
   H2O + H+ + Met L ala L C8H16N2O3S ⇌ L-Alanine + L-Methionine  (cytosol)
   Genes: NODE_1_length_875225_cov_42_562440_87

6. Aminopeptidase
   Ala-L-Thr-L + H2O ⇌ L-Alanine + L-Threonine  (cytosol)
   Genes: NODE_1_length_875225_cov_42_562440_87

7. Aminopeptidase
   L-alanylglycine + H2O ⇌ L-Alanine + Glycine  (cytosol)
   Genes: NODE_1_length_875225_cov_42_562440_87

8. Aminopeptidase
   Ala L glu L + H2O ⇌ L-Alanine + L-Glutamate  (cytosol)
   Genes: NODE_1_length_875225_cov_42_562440_87

9. Aminopeptidase
   Ala-Leu + H2O ⇌ L-Alanine + L-Leucine  (cytosol)
   Genes: NODE_1_length_875225_cov_42_562440_87

10. Aminopeptidase
   Ala-His + H2O ⇌ L-Alanine + L-Histidine  (cytosol)
   Genes: NODE_1_length_875225_cov_42_562440_87

11. Gly-Leu aminopeptidase
   Gly-Leu + H2O ⇌ Glycine + L-Leucine + H+  (cytosol)
   Genes: NODE_1_length_875225_cov_42_562440_87

12. Aminopeptidase
   Gly-Gln + H2O ⇌ L-Glutamine + Glycine  (cytosol)
   Genes: NODE_1_length_875225_cov_42_562440_87

13. Aminopeptidase
   Gly glu L + H2O ⇌ L-Glutamate + Glycine  (cytosol)
   Genes: NODE_1_length_875225_cov_42_562440_87

14. Aminopeptidase
   Gly-Met + H2O ⇌ Glycine + L-Methionine  (cytosol)
   Genes: NODE_1_length_875225_cov_42_562440_87

15. Gly-Cys aminopeptidase
   Gly-Cys + H2O ⇌ L-Cysteine + Glycine + H+  (cytosol)
   Genes: NODE_1_length_875225_cov_42_562440_87

16. Gly-Phe aminopeptidase
   Gly-Phe + H2O ⇌ Glycine + L-Phenylalanine + H+  (cytosol)
   Genes: NODE_1_length_875225_cov_42_562440_87

17. Gly-Try aminopeptidase
   Gly-Tyr + H2O ⇌ Glycine + L-Tyrosine + H+  (cytosol)
   Genes: NODE_1_length_875225_cov_42_562440_87

18. Phospho-threonine phosphatase
   H2O + L-Threonine O-3-phosphate ⇌ Phosphate + L-Threonine  (cytosol)

19. Threonine phosphotransferase
   O-Phospho-L-serine + L-Threonine → L-Serine + L-Threonine O-3-phosphate  (cytosol)
   Genes: NODE_2_length_738414_cov_42_341736_211

20. L-Aspartate 2-oxoglutarate aminotransferase
   L-Arogenate + Oxaloacetate ⇌ L-Aspartate + Prephenate + H+  (cytosol)

21. PUTA3, EC 1.2.1.88, 1.5.1.12
   L-Glutamate 5-semialdehyde + H2O + Nicotinamide adenine dinucleotide → L-Glutamate + 2 H+ + Nicotinamide adenine dinucleotide - reduced  (cytosol)
   Genes: NODE_5_length_437881_cov_41_577754_251

22. Phosphoserine:homoserine phosphotransferase
   L-Homoserine + O-Phospho-L-serine → O-Phospho-L-homoserine + L-Serine  (cytosol)
   Genes: NODE_2_length_738414_cov_42_341736_211

Subsystem: Amino Acid Metabolism